Glycerol fermentation in Mytilinidion resinicola

Class: Polyol metabolism. Proteins placed by automatic annotation (unreviewed entries).

Sub-pathway: glycerone phosphate from glycerol (oxidative route)
Step 2 of 2: glycerone kinase (EC 2.7.1.29); triokinase (EC 2.7.1.28). Genes: BDZ99DRAFT_533372 (A0A6A6YJN4), BDZ99DRAFT_18136 (A0A6A6Z8U1)
  dihydroxyacetone + ATP = dihydroxyacetone phosphate + ADP + H(+) [RHEA:15773]
  D-glyceraldehyde + ATP = D-glyceraldehyde 3-phosphate + ADP + H(+) [RHEA:13941]
